Xylene degradation - Pseudarthrobacter chlorophenolicus
KEGG pathway ach00622
Organism: Pseudarthrobacter chlorophenolicus (Prokaryotes > Bacteria > Actinomycetota > Pseudarthrobacter)
Projected from a reference pathway through KEGG orthologs, so not all of it need apply to this organism.
Class: Metabolism > Xenobiotics biodegradation and metabolism

## Reactions
* 4-Methylcatechol => 2-Hydroxy-5-methyl-cis,cis-muconic semialdehyde. 4-Methylcatechol + Oxygen <=> 2-Hydroxy-5-methyl-cis,cis-muconic semialdehyde (R05295, EC 1.13.11.2). Catalysed by catechol 2,3-dioxygenase: Achl_3544; catechol 2,3-dioxygenase: Achl_2225.
* 2-Hydroxy-5-methyl-cis,cis-muconate <=> 2-Oxo-5-methyl-cis-muconate (R05389, EC 5.3.2.6). Catalysed by 4-oxalocrotonate tautomerase: Achl_0086.
* 2,3-Dihydroxytoluene => 2-Hydroxy-6-keto-2,4-heptadienoate. 2,3-Dihydroxytoluene + Oxygen <=> 2-Hydroxy-6-keto-2,4-heptadienoate (R04089, EC 1.13.11.2). Catalysed by catechol 2,3-dioxygenase: Achl_3544; catechol 2,3-dioxygenase: Achl_2225.
